A KEGG organism pathway
Organism: Cupriavidus nantongensis (Prokaryotes > Bacteria > Betaproteobacteria > Cupriavidus)
The steps and any description are KEGG's general ones. This genome's genes are matched to them by orthology.

Genes
A2G96_02330: 5-formyltetrahydrofolate cyclo-ligase [K01934; EC 6.3.3.2]
A2G96_17155: diacylglycerol kinase [K00287; EC 1.5.1.3]
glyA (A2G96_18005): serine hydroxymethyltransferase [K00600; EC 2.1.2.1]
A2G96_17150: thymidylate synthase [K00560; EC 2.1.1.45]
A2G96_01840: methionine synthase [K00548; EC 2.1.1.13]
A2G96_01835: 5-methyltetrahydrofolate--homocysteine methyltransferase [K00548; EC 2.1.1.13]

This pathway is Folate transport and metabolism - Cupriavidus nantongensis.
KEGG pathway cnan04981
Class: Organismal Systems > Digestive system
